Fatty acid degradation - Cognaticolwellia beringensis
KEGG pathway cber00071
Organism: Cognaticolwellia beringensis (Prokaryotes > Bacteria > other Gammaproteobacteria > Cognaticolwellia)
Projected from a reference pathway through KEGG orthologs, so not all of it need apply to this organism.
Class: Metabolism > Lipid metabolism

beta-Oxidation (module M00087, complete in this genome)
1) Palmitoyl-CoA => trans-Hexadec-2-enoyl-CoA. Palmitoyl-CoA + FAD <=> trans-Hexadec-2-enoyl-CoA + FADH2 (R01279, EC 1.3.8.7, 1.3.99.-). Catalysed by acyl-CoA dehydrogenase: B5D82_17950; acyl-CoA dehydrogenase: fadE (B5D82_19360).
2) trans-Hexadec-2-enoyl-CoA <=> (S)-3-Hydroxyhexadecanoyl-CoA. (S)-3-Hydroxyhexadecanoyl-CoA <=> trans-Hexadec-2-enoyl-CoA + H2O (R04738, EC 4.2.1.17). Catalysed by enoyl-CoA hydratase: B5D82_11035; 3-hydroxyacyl-CoA dehydrogenase / enoyl-CoA hydratase / 3-hydroxybutyryl-CoA epimerase: B5D82_02050; 3-hydroxyacyl-CoA dehydrogenase / enoyl-CoA hydratase / 3-hydroxybutyryl-CoA epimerase / enoyl-CoA isomerase: B5D82_10725.
3) (S)-3-Hydroxyhexadecanoyl-CoA <=> 3-Oxopalmitoyl-CoA. (S)-3-Hydroxyhexadecanoyl-CoA + NAD+ <=> 3-Oxopalmitoyl-CoA + NADH + H+ (R04737, EC 1.1.1.35). Catalysed by 3-hydroxyacyl-CoA dehydrogenase / enoyl-CoA hydratase / 3-hydroxybutyryl-CoA epimerase: B5D82_02050; 3-hydroxyacyl-CoA dehydrogenase / enoyl-CoA hydratase / 3-hydroxybutyryl-CoA epimerase / enoyl-CoA isomerase: B5D82_10725; 3-hydroxyacyl-CoA dehydrogenase: B5D82_10985, B5D82_05430.
4) 3-Oxopalmitoyl-CoA <=> Tetradecanoyl-CoA + Acetyl-CoA. Tetradecanoyl-CoA + Acetyl-CoA <=> CoA + 3-Oxopalmitoyl-CoA (R03991, EC 2.3.1.16). Catalysed by acetyl-CoA acyltransferase: B5D82_10730, fadI (B5D82_02045).
5) Tetradecanoyl-CoA => trans-Tetradec-2-enoyl-CoA. Tetradecanoyl-CoA + FAD <=> trans-Tetradec-2-enoyl-CoA + FADH2 (R03990, EC 1.3.8.7, 1.3.99.-). Catalysed by acyl-CoA dehydrogenase: B5D82_17950; acyl-CoA dehydrogenase: fadE.
6) trans-Tetradec-2-enoyl-CoA <=> (S)-3-Hydroxytetradecanoyl-CoA. (S)-3-Hydroxytetradecanoyl-CoA <=> trans-Tetradec-2-enoyl-CoA + H2O (R04740, EC 4.2.1.17). Catalysed by enoyl-CoA hydratase: B5D82_11035; 3-hydroxyacyl-CoA dehydrogenase / enoyl-CoA hydratase / 3-hydroxybutyryl-CoA epimerase: B5D82_02050; 3-hydroxyacyl-CoA dehydrogenase / enoyl-CoA hydratase / 3-hydroxybutyryl-CoA epimerase / enoyl-CoA isomerase: B5D82_10725.
7) (S)-3-Hydroxytetradecanoyl-CoA <=> 3-Oxotetradecanoyl-CoA. (S)-3-Hydroxytetradecanoyl-CoA + NAD+ <=> 3-Oxotetradecanoyl-CoA + NADH (R04739, EC 1.1.1.35). Catalysed by 3-hydroxyacyl-CoA dehydrogenase / enoyl-CoA hydratase / 3-hydroxybutyryl-CoA epimerase: B5D82_02050; 3-hydroxyacyl-CoA dehydrogenase / enoyl-CoA hydratase / 3-hydroxybutyryl-CoA epimerase / enoyl-CoA isomerase: B5D82_10725; 3-hydroxyacyl-CoA dehydrogenase: B5D82_10985, B5D82_05430.
8) 3-Oxotetradecanoyl-CoA <=> Lauroyl-CoA + Acetyl-CoA. Lauroyl-CoA + Acetyl-CoA <=> CoA + 3-Oxotetradecanoyl-CoA (R03858, EC 2.3.1.16). Catalysed by acetyl-CoA acyltransferase: B5D82_10730, fadI.
9) Lauroyl-CoA => 2-trans-Dodecenoyl-CoA. Lauroyl-CoA + FAD <=> 2-trans-Dodecenoyl-CoA + FADH2 (R03857, EC 1.3.8.7, 1.3.99.-). Catalysed by acyl-CoA dehydrogenase: B5D82_17950; acyl-CoA dehydrogenase: fadE.
10) 2-trans-Dodecenoyl-CoA <=> (S)-3-Hydroxydodecanoyl-CoA. (S)-3-Hydroxydodecanoyl-CoA <=> 2-trans-Dodecenoyl-CoA + H2O (R04170, EC 4.2.1.17). Catalysed by enoyl-CoA hydratase: B5D82_11035; 3-hydroxyacyl-CoA dehydrogenase / enoyl-CoA hydratase / 3-hydroxybutyryl-CoA epimerase: B5D82_02050; 3-hydroxyacyl-CoA dehydrogenase / enoyl-CoA hydratase / 3-hydroxybutyryl-CoA epimerase / enoyl-CoA isomerase: B5D82_10725.
11) (S)-3-Hydroxydodecanoyl-CoA <=> 3-Oxododecanoyl-CoA. (S)-3-Hydroxydodecanoyl-CoA + NAD+ <=> 3-Oxododecanoyl-CoA + NADH + H+ (R04741, EC 1.1.1.35). Catalysed by 3-hydroxyacyl-CoA dehydrogenase / enoyl-CoA hydratase / 3-hydroxybutyryl-CoA epimerase: B5D82_02050; 3-hydroxyacyl-CoA dehydrogenase / enoyl-CoA hydratase / 3-hydroxybutyryl-CoA epimerase / enoyl-CoA isomerase: B5D82_10725; 3-hydroxyacyl-CoA dehydrogenase: B5D82_10985, B5D82_05430.
12) 3-Oxododecanoyl-CoA <=> Decanoyl-CoA + Acetyl-CoA. Decanoyl-CoA + Acetyl-CoA <=> CoA + 3-Oxododecanoyl-CoA (R04742, EC 2.3.1.16). Catalysed by acetyl-CoA acyltransferase: B5D82_10730, fadI.
13) Decanoyl-CoA => trans-Dec-2-enoyl-CoA. Decanoyl-CoA + FAD <=> trans-Dec-2-enoyl-CoA + FADH2 (R04754, EC 1.3.8.7, 1.3.99.-). Catalysed by acyl-CoA dehydrogenase: B5D82_17950; acyl-CoA dehydrogenase: fadE.
14) trans-Dec-2-enoyl-CoA <=> (S)-Hydroxydecanoyl-CoA. (S)-Hydroxydecanoyl-CoA <=> trans-Dec-2-enoyl-CoA + H2O (R04744, EC 4.2.1.17). Catalysed by enoyl-CoA hydratase: B5D82_11035; 3-hydroxyacyl-CoA dehydrogenase / enoyl-CoA hydratase / 3-hydroxybutyryl-CoA epimerase: B5D82_02050; 3-hydroxyacyl-CoA dehydrogenase / enoyl-CoA hydratase / 3-hydroxybutyryl-CoA epimerase / enoyl-CoA isomerase: B5D82_10725.
15) (S)-Hydroxydecanoyl-CoA <=> 3-Oxodecanoyl-CoA. (S)-Hydroxydecanoyl-CoA + NAD+ <=> 3-Oxodecanoyl-CoA + NADH + H+ (R04743, EC 1.1.1.35). Catalysed by 3-hydroxyacyl-CoA dehydrogenase: B5D82_10985, B5D82_05430.
16) 3-Oxodecanoyl-CoA <=> Octanoyl-CoA + Acetyl-CoA. Octanoyl-CoA + Acetyl-CoA <=> CoA + 3-Oxodecanoyl-CoA (R03778, EC 2.3.1.16). Catalysed by acetyl-CoA acyltransferase: B5D82_10730, fadI.
17) Octanoyl-CoA => trans-Oct-2-enoyl-CoA. Octanoyl-CoA + FAD <=> trans-Oct-2-enoyl-CoA + FADH2 (R03777, EC 1.3.8.7, 1.3.99.-). Catalysed by acyl-CoA dehydrogenase: B5D82_17950; acyl-CoA dehydrogenase: fadE.
18) trans-Oct-2-enoyl-CoA <=> (S)-3-Hydroxyoctanoyl-CoA. (S)-3-Hydroxyoctanoyl-CoA <=> trans-Oct-2-enoyl-CoA + H2O (R04746, EC 4.2.1.17). Catalysed by enoyl-CoA hydratase: B5D82_11035; 3-hydroxyacyl-CoA dehydrogenase / enoyl-CoA hydratase / 3-hydroxybutyryl-CoA epimerase: B5D82_02050; 3-hydroxyacyl-CoA dehydrogenase / enoyl-CoA hydratase / 3-hydroxybutyryl-CoA epimerase / enoyl-CoA isomerase: B5D82_10725.
19) (S)-3-Hydroxyoctanoyl-CoA <=> 3-Oxooctanoyl-CoA. (S)-3-Hydroxyoctanoyl-CoA + NAD+ <=> 3-Oxooctanoyl-CoA + NADH + H+ (R04745, EC 1.1.1.35). Catalysed by 3-hydroxyacyl-CoA dehydrogenase / enoyl-CoA hydratase / 3-hydroxybutyryl-CoA epimerase: B5D82_02050; 3-hydroxyacyl-CoA dehydrogenase / enoyl-CoA hydratase / 3-hydroxybutyryl-CoA epimerase / enoyl-CoA isomerase: B5D82_10725; 3-hydroxyacyl-CoA dehydrogenase: B5D82_10985, B5D82_05430.
20) 3-Oxooctanoyl-CoA <=> Hexanoyl-CoA + Acetyl-CoA. Hexanoyl-CoA + Acetyl-CoA <=> CoA + 3-Oxooctanoyl-CoA (R04747, EC 2.3.1.16). Catalysed by acetyl-CoA acyltransferase: B5D82_10730, fadI.
21) Hexanoyl-CoA => trans-Hex-2-enoyl-CoA. Hexanoyl-CoA + FAD <=> trans-Hex-2-enoyl-CoA + FADH2 (R04751, EC 1.3.8.7, 1.3.99.-). Catalysed by acyl-CoA dehydrogenase: B5D82_17950; acyl-CoA dehydrogenase: fadE.
22) trans-Hex-2-enoyl-CoA <=> (S)-Hydroxyhexanoyl-CoA. (S)-Hydroxyhexanoyl-CoA <=> trans-Hex-2-enoyl-CoA + H2O (R04749, EC 4.2.1.17). Catalysed by enoyl-CoA hydratase: B5D82_11035; 3-hydroxyacyl-CoA dehydrogenase / enoyl-CoA hydratase / 3-hydroxybutyryl-CoA epimerase: B5D82_02050; 3-hydroxyacyl-CoA dehydrogenase / enoyl-CoA hydratase / 3-hydroxybutyryl-CoA epimerase / enoyl-CoA isomerase: B5D82_10725.
23) (S)-Hydroxyhexanoyl-CoA <=> 3-Oxohexanoyl-CoA. (S)-Hydroxyhexanoyl-CoA + NAD+ <=> 3-Oxohexanoyl-CoA + NADH + H+ (R04748, EC 1.1.1.35). Catalysed by 3-hydroxyacyl-CoA dehydrogenase / enoyl-CoA hydratase / 3-hydroxybutyryl-CoA epimerase: B5D82_02050; 3-hydroxyacyl-CoA dehydrogenase / enoyl-CoA hydratase / 3-hydroxybutyryl-CoA epimerase / enoyl-CoA isomerase: B5D82_10725; 3-hydroxyacyl-CoA dehydrogenase: B5D82_10985, B5D82_05430.
24) 3-Oxohexanoyl-CoA <=> Butanoyl-CoA + Acetyl-CoA. Acetyl-CoA + Butanoyl-CoA <=> CoA + 3-Oxohexanoyl-CoA (R01177, EC 2.3.1.16, 2.3.1.9). Catalysed by acetyl-CoA C-acetyltransferase: B5D82_11180, B5D82_11335, B5D82_15860, B5D82_11130; acetyl-CoA acyltransferase: B5D82_10730, fadI.
25) Butanoyl-CoA => Crotonoyl-CoA. Butanoyl-CoA + FAD <=> FADH2 + Crotonoyl-CoA (R01175, EC 1.3.8.7, 1.3.99.-). Catalysed by acyl-CoA dehydrogenase: B5D82_17950; acyl-CoA dehydrogenase: fadE.
26) Crotonoyl-CoA <=> (S)-3-Hydroxybutanoyl-CoA. (S)-3-Hydroxybutanoyl-CoA <=> Crotonoyl-CoA + H2O (R03026, EC 4.2.1.17). Catalysed by enoyl-CoA hydratase: B5D82_11035; 3-hydroxyacyl-CoA dehydrogenase / enoyl-CoA hydratase / 3-hydroxybutyryl-CoA epimerase: B5D82_02050; 3-hydroxyacyl-CoA dehydrogenase / enoyl-CoA hydratase / 3-hydroxybutyryl-CoA epimerase / enoyl-CoA isomerase: B5D82_10725.
27) (S)-3-Hydroxybutanoyl-CoA <=> Acetoacetyl-CoA. (S)-3-Hydroxybutanoyl-CoA + NAD+ <=> Acetoacetyl-CoA + NADH + H+ (R01975, EC 1.1.1.35). Catalysed by 3-hydroxyacyl-CoA dehydrogenase / enoyl-CoA hydratase / 3-hydroxybutyryl-CoA epimerase: B5D82_02050; 3-hydroxyacyl-CoA dehydrogenase / enoyl-CoA hydratase / 3-hydroxybutyryl-CoA epimerase / enoyl-CoA isomerase: B5D82_10725; 3-hydroxyacyl-CoA dehydrogenase: B5D82_10985, B5D82_05430.
28) Acetoacetyl-CoA <=> Acetyl-CoA. 2 Acetyl-CoA <=> CoA + Acetoacetyl-CoA (R00238, EC 2.3.1.16, 2.3.1.9). Catalysed by acetyl-CoA C-acetyltransferase: B5D82_11180, B5D82_11335, B5D82_15860, B5D82_11130; acetyl-CoA acyltransferase: B5D82_10730, fadI.

Further reactions
Hexadecanoic acid <=> Palmitoyl-CoA. ATP + Hexadecanoic acid + CoA <=> AMP + Palmitoyl-CoA + Diphosphate (R01280, EC 6.2.1.3). Catalysed by long-chain-fatty-acid---CoA ligase: B5D82_16100, B5D82_12115, B5D82_17930, B5D82_15080.
(S)-3-Hydroxybutanoyl-CoA <=> (R)-3-Hydroxybutanoyl-CoA (R03276, EC 5.1.2.3). Catalysed by 3-hydroxyacyl-CoA dehydrogenase / enoyl-CoA hydratase / 3-hydroxybutyryl-CoA epimerase: B5D82_02050; 3-hydroxyacyl-CoA dehydrogenase / enoyl-CoA hydratase / 3-hydroxybutyryl-CoA epimerase / enoyl-CoA isomerase: B5D82_10725.
Glutaryl-CoA => Crotonoyl-CoA. Glutaryl-CoA + FAD <=> FADH2 + Crotonoyl-CoA + CO2 (R02487, EC 1.3.8.6). Catalysed by glutaryl-CoA dehydrogenase: B5D82_11660, B5D82_16475.
cis,cis-3,6-Dodecadienoyl-CoA <=> trans,cis-Lauro-2,6-dienoyl-CoA (R04756, EC 5.3.3.8). Catalysed by 3-hydroxyacyl-CoA dehydrogenase / enoyl-CoA hydratase / 3-hydroxybutyryl-CoA epimerase / enoyl-CoA isomerase: B5D82_10725.
Primary alcohol <=> Aldehyde. Primary alcohol + NAD+ <=> Aldehyde + NADH + H+ (R00623, EC 1.1.1.1). Catalysed by S-(hydroxymethyl)glutathione dehydrogenase / alcohol dehydrogenase: B5D82_18960.
Aldehyde <=> Fatty acid. Aldehyde + NAD+ + H2O <=> Fatty acid + NADH + H+ (R00631, EC 1.2.1.3). Catalysed by aldehyde dehydrogenase (NAD+): B5D82_16425, B5D82_00650.

Modules complete in this genome
beta-Oxidation, acyl-CoA synthesis (M00086)
beta-Oxidation (M00087)
